Protein modification > phosphorylation > TKL protein kinase superfamily > RLCK-VII receptor-like protein kinase families > receptor-like protein kinase (RLCK-VIIa)
Chenopodium quinoa, MapMan bin assignment (PLAZA 5.0)

Identifier: 18.4.1.37.1
Parent bin: Protein modification > phosphorylation > TKL protein kinase superfamily > RLCK-VII receptor-like protein kinase families

Genes assigned to this bin (62):
AUR62000661 AUR62005293 AUR62005741 AUR62008900 AUR62009890 AUR62011171 AUR62012093 AUR62012677 AUR62015709 AUR62021979 AUR62028819 AUR62028878 AUR62031807 AUR62031809 AUR62035120 AUR62035121 AUR62035124 AUR62040818 AUR62041620 AUR62043966 LOC110682961 LOC110683086 LOC110683774 LOC110684052 LOC110684054
LOC110684196 LOC110684384 LOC110684672 LOC110688083 LOC110688084 LOC110688413 LOC110688414 LOC110690761 LOC110692779 LOC110694667 LOC110694683 LOC110698010 LOC110706068 LOC110706229 LOC110706230 LOC110710270 LOC110711532 LOC110712957 LOC110713819 LOC110715297 LOC110720473 LOC110720996 LOC110721568 LOC110724915 LOC110725022
LOC110725600 LOC110728115 LOC110730266 LOC110732004 LOC110732445 LOC110732708 LOC110733847 LOC110734201 LOC110734203 LOC110735289 LOC110738028 LOC110738196
